MapMan bin: Vesicle trafficking > endocytic trafficking > endocytic recycling
Species: Micromonas commoda
Database: MapMan bin assignment (PLAZA 5.0)
Identifier: 22.4.4
Parent bin: Vesicle trafficking > endocytic trafficking
Child terms with annotated genes: Vesicle trafficking > endocytic trafficking > endocytic recycling > regulatory protein (EHD) (2)

Vesicle trafficking > endocytic trafficking > endocytic recycling > regulatory protein (EHD) (2):
MCO15G696, MCO11G276
